# Amino acid metabolism > degradation > aromatic amino acid > tyrosine > fumarylacetoacetate hydrolase (FAH)

Organism: Oryza brachyantha
Source: MapMan bin assignment (PLAZA 5.0)

Genes assigned to this bin (1):
- LOC102703837 (fumarylacetoacetase)

Identifier: 4.2.8.4.4
Parent bin: Amino acid metabolism > degradation > aromatic amino acid > tyrosine
